Organism: Propithecus coquereli. Proteins placed by automatic annotation (unreviewed entries).

Member: adenylyl-sulfate kinase (EC 2.7.1.25); sulfate adenylyltransferase (EC 2.7.7.4). Genes: ENSPCOG00000022421.1 (A0A2K6G3R7)
  adenosine 5'-phosphosulfate + ATP = 3'-phosphoadenylyl sulfate + ADP + H(+) [RHEA:24152]
  sulfate + ATP + H(+) = adenosine 5'-phosphosulfate + diphosphate [RHEA:18133]
Other members. Genes: ENSPCOG00000014888.1 (A0A2K6EZY3), ENSPCOG00000022421.1 (A0A2K6G3Q2)

Pathway: sulfate assimilation (sulfur metabolism) in Propithecus coquereli.
